EMBL GEMs Acidaminococcus timonensis Marseille P2764: Transport, extracellular
Organism: Acidaminococcus timonensis Marseille P2764
33 reactions and 20 genes.
The model file names no subsystems; reactions are grouped by the subsystem or pathway that their identifiers have in BiGG, VMH, KEGG or MetaCyc, so a group may be only a fragment of its pathway.

reaction | equation | compartment | EC | gene rule | PMID
ACACt2: Acetoacetate transport via proton symport | Acetoacetate [extracellular space] + H+ [extracellular space] <-> Acetoacetate [cytosol] + H+ [cytosol] | several | - | - | -
ACALDt: Acetaldehyde reversible transport | Acetaldehyde [extracellular space] <-> Acetaldehyde [cytosol] | several | - | none (spontaneous) | -
AKGt2r: 2 oxoglutarate reversible transport via symport | 2-Oxoglutarate [extracellular space] + H+ [extracellular space] <-> 2-Oxoglutarate [cytosol] + H+ [cytosol] | several | - | BQ5462_RS05880 [WP_071142458_1] | -
ALAt2r: L alanine reversible transport via proton symport | L-Alanine [extracellular space] + H+ [extracellular space] <-> L-Alanine [cytosol] + H+ [cytosol] | several | - | BQ5462_RS03700 [WP_071142067_1] or BQ5462_RS04595 [WP_071142249_1] or BQ5462_RS07270 [WP_071142695_1] or BQ5462_RS10270 [WP_071143202_1] or WP_083378147.1 | -
ALAt4: Alanine-Sodium symporter | L-Alanine [extracellular space] + Sodium [extracellular space] -> L-Alanine [cytosol] + Sodium [cytosol] | several | - | BQ5462_RS00795 [WP_071141551_1] or WP_083378147.1 | -
ARAB_Dt: D arabinose reversible transport | D Arabinose [extracellular space] <-> D Arabinose [cytosol] | several | - | - | -
ARGt2r: L arganine reversible transport via proton symport | L-Arginine [extracellular space] + H+ [extracellular space] -> L-Arginine [cytosol] + H+ [cytosol] | several | - | BQ5462_RS00835 [WP_071141558_1] | -
ARGt5r: ARGtiDF | L-Arginine [extracellular space] <-> L-Arginine [cytosol] | several | - | BQ5462_RS00835 [WP_071141558_1] | -
BZt: Benzoate transport (diffusion) | Benzoate [extracellular space] <-> Benzoate [cytosol] | several | - | none (spontaneous) | -
CADVt: Lysine/Cadaverine antiporter | 1,5-Diaminopentane [cytosol] + H+ [extracellular space] + L-Lysine [extracellular space] -> H+ [cytosol] + L-Lysine [cytosol] + 1,5-Diaminopentane [extracellular space] | several | - | - | -
LYSt5r: LYStiDF | L-Lysine [extracellular space] <-> L-Lysine [cytosol] | several | - | BQ5462_RS00835 [WP_071141558_1] | -
CITt2r: Citrate reversible transport via symport | Citrate [extracellular space] + H+ [extracellular space] -> Citrate [cytosol] + H+ [cytosol] | several | - | BQ5462_RS01600 [WP_071141696_1] | -
CO2t: CO2 transporter via diffusion | CO2 [extracellular space] <-> CO2 [cytosol] | several | - | none (spontaneous) | -
DCYTt2: Deoxycytidine transport in via proton symport | Deoxycytidine [extracellular space] + H+ [extracellular space] -> Deoxycytidine [cytosol] + H+ [cytosol] | several | - | - | -
GLYt2r: Glycine reversible transport via proton symport | Glycine [extracellular space] + H+ [extracellular space] <-> Glycine [cytosol] + H+ [cytosol] | several | - | BQ5462_RS07270 [WP_071142695_1] or WP_083378147.1 | -
GUAt2r: Guanine reversible transport via proton symport | Guanine [extracellular space] + H+ [extracellular space] -> Guanine [cytosol] + H+ [cytosol] | several | - | BQ5462_RS09660 [WP_071143108_1] | -
H2Ot: H2O transport via diffusion | H2O [extracellular space] <-> H2O [cytosol] | several | - | none (spontaneous) | -
H2St | Hydrogen sulfide [extracellular space] <-> Hydrogen sulfide [cytosol] | several | - | none (spontaneous) | -
HXANt2r: Hypoxanthine reversible transport via proton symport | H+ [extracellular space] + Hypoxanthine [extracellular space] -> H+ [cytosol] + Hypoxanthine [cytosol] | several | - | BQ5462_RS09660 [WP_071143108_1] | -
Kt2r: Potassium reversible transport  via proton symport | H+ [extracellular space] + Potassium [extracellular space] -> H+ [cytosol] + Potassium [cytosol] | several | - | BQ5462_RS05080 [WP_071142330_1] or BQ5462_RS09440 [WP_071143067_1] | -
NAt3_1: Sodium proton antiporter  HNA is 11 | Sodium [cytosol] + H+ [extracellular space] -> H+ [cytosol] + Sodium [extracellular space] | several | - | BQ5462_RS09405 [WP_071143062_1] or BQ5462_RS10275 [WP_071143203_1] | -
NAt3_15: Sodium proton antiporter (H:NA is 1.5) | 2 Sodium [cytosol] + 3 H+ [extracellular space] -> 3 H+ [cytosol] + 2 Sodium [extracellular space] | several | - | BQ5462_RS02710 [WP_071142126_1] | -
NH4t: Ammonia reversible transport | Ammonium [extracellular space] <-> Ammonium [cytosol] | several | - | none (spontaneous) | -
O2t: O2 transport  diffusion | O2 [extracellular space] <-> O2 [cytosol] | several | - | none (spontaneous) | -
ORNt: Ornithine transport via diffusion | Ornithine [extracellular space] <-> Ornithine [cytosol] | several | - | BQ5462_RS00835 [WP_071141558_1] | -
PROt2r: L proline reversible transport via proton symport | H+ [extracellular space] + L-Proline [extracellular space] <-> H+ [cytosol] + L-Proline [cytosol] | several | - | putP [WP_071143235_1] | -
PROt4: Na+/Proline-L symporter | Sodium [extracellular space] + L-Proline [extracellular space] -> Sodium [cytosol] + L-Proline [cytosol] | several | - | putP [WP_071143235_1] | -
PYDXNtr: Pyridoxine transport via diffusion | Pyridoxine [extracellular space] <-> Pyridoxine [cytosol] | several | - | - | -
SERt4: L-serine via sodium symport | Sodium [extracellular space] + L-Serine [extracellular space] -> Sodium [cytosol] + L-Serine [cytosol] | several | - | sstT [WP_071141419_1] | -
SO4t4_2: SO4t4 2 | 2 Sodium [extracellular space] + Sulfate [extracellular space] -> 2 Sodium [cytosol] + Sulfate [cytosol] | several | - | BQ5462_RS05475 [WP_071142395_1] | -
SPMDt3: Spermidine transport out via proton antiport | Spermidine [cytosol] + H+ [extracellular space] -> H+ [cytosol] + Spermidine [extracellular space] | several | - | BQ5462_RS07865 [WP_071143351_1] | -
SUCCt2r: Succinate transport via proton symport | H+ [extracellular space] + Succinate [extracellular space] <-> H+ [cytosol] + Succinate [cytosol] | several | - | BQ5462_RS04175 [WP_071142180_1] or BQ5462_RS05880 [WP_071142458_1] | -
THRt4: L-threonine  via sodium symport | Sodium [extracellular space] + L-Threonine [extracellular space] -> Sodium [cytosol] + L-Threonine [cytosol] | several | - | sstT [WP_071141419_1] | -